A KEGG organism pathway
Organism: Brachybacterium halotolerans subsp. kimchii (Prokaryotes > Bacteria > Actinomycetota > Brachybacterium)
Genes are placed on KEGG's reference pathway by orthology. The organism may not use every step.

Reactions:
  L-Tyrosine => L-Tyrosyl-tRNA(Tyr). ATP + L-Tyrosine + tRNA(Tyr) <=> AMP + Diphosphate + L-Tyrosyl-tRNA(Tyr) (R02918, EC 6.1.1.1). Catalysed by tyrosyl-tRNA synthetase: tyrS (Bra3105_16940).
  L-Alanine => L-Alanyl-tRNA. ATP + L-Alanine + tRNA(Ala) <=> AMP + Diphosphate + L-Alanyl-tRNA (R03038, EC 6.1.1.7). Catalysed by alanyl-tRNA synthetase: alaS (Bra3105_02135).
  L-Arginine => L-Arginyl-tRNA(Arg). ATP + L-Arginine + tRNA(Arg) <=> AMP + Diphosphate + L-Arginyl-tRNA(Arg) (R03646, EC 6.1.1.19). Catalysed by arginyl-tRNA synthetase: argS (Bra3105_14255).
  L-Asparaginyl-tRNA(Asn) => L-Aspartyl-tRNA(Asn). L-Asparaginyl-tRNA(Asn) + L-Glutamate + Orthophosphate + ADP <=> L-Aspartyl-tRNA(Asn) + L-Glutamine + ATP + H2O (R04212, EC 6.3.5.6). Catalysed by aspartyl-tRNA(Asn)/glutamyl-tRNA(Gln) amidotransferase subunit A: gatA (Bra3105_00870); aspartyl-tRNA(Asn)/glutamyl-tRNA(Gln) amidotransferase subunit B: gatB (Bra3105_00875); aspartyl-tRNA(Asn)/glutamyl-tRNA(Gln) amidotransferase subunit C: gatC (Bra3105_00865).
  L-Cysteine => L-Cysteinyl-tRNA(Cys). ATP + L-Cysteine + tRNA(Cys) <=> AMP + Diphosphate + L-Cysteinyl-tRNA(Cys) (R03650, EC 6.1.1.16). Catalysed by cysteinyl-tRNA synthetase: cysS (Bra3105_04060).
  Glutaminyl-tRNA => L-Glutamyl-tRNA(Gln). Glutaminyl-tRNA + L-Glutamate + Orthophosphate + ADP <=> L-Glutamyl-tRNA(Gln) + L-Glutamine + ATP + H2O (R03905, EC 6.3.5.7). Catalysed by aspartyl-tRNA(Asn)/glutamyl-tRNA(Gln) amidotransferase subunit A: gatA; aspartyl-tRNA(Asn)/glutamyl-tRNA(Gln) amidotransferase subunit B: gatB; aspartyl-tRNA(Asn)/glutamyl-tRNA(Gln) amidotransferase subunit C: gatC.
  Glycine => Glycyl-tRNA(Gly). ATP + Glycine + tRNA(Gly) <=> AMP + Diphosphate + Glycyl-tRNA(Gly) (R03654, EC 6.1.1.14). Catalysed by glycyl-tRNA synthetase: Bra3105_01835.
  L-Histidine => L-Histidyl-tRNA(His). ATP + L-Histidine + tRNA(His) <=> AMP + Diphosphate + L-Histidyl-tRNA(His) (R03655, EC 6.1.1.21). Catalysed by histidyl-tRNA synthetase: hisS (Bra3105_03395).
  L-Isoleucine => L-Isoleucyl-tRNA(Ile). ATP + L-Isoleucine + tRNA(Ile) <=> AMP + Diphosphate + L-Isoleucyl-tRNA(Ile) (R03656, EC 6.1.1.5). Catalysed by isoleucyl-tRNA synthetase: ileS (Bra3105_05445).
  L-Leucine => L-Leucyl-tRNA. ATP + L-Leucine + tRNA(Leu) <=> AMP + Diphosphate + L-Leucyl-tRNA (R03657, EC 6.1.1.4). Catalysed by leucyl-tRNA synthetase: leuS (Bra3105_04135).
  L-Lysine => L-Lysyl-tRNA. ATP + L-Lysine + tRNA(Lys) <=> AMP + Diphosphate + L-Lysyl-tRNA (R03658, EC 6.1.1.6). Catalysed by lysyl-tRNA synthetase, class II: lysS (Bra3105_03965).
  L-Methionine => L-Methionyl-tRNA. ATP + L-Methionine + tRNA(Met) <=> AMP + Diphosphate + L-Methionyl-tRNA (R03659, EC 6.1.1.10). Catalysed by methionyl-tRNA synthetase: metG (Bra3105_01615).
  L-Methionyl-tRNA + 10-Formyltetrahydrofolate <=> Tetrahydrofolate + N-Formylmethionyl-tRNA (R03940, EC 2.1.2.9). Catalysed by methionyl-tRNA formyltransferase: fmt (Bra3105_02245).
  L-Phenylalanine => L-Phenylalanyl-tRNA(Phe). ATP + L-Phenylalanine + tRNA(Phe) <=> AMP + Diphosphate + L-Phenylalanyl-tRNA(Phe) (R03660, EC 6.1.1.20). Catalysed by phenylalanyl-tRNA synthetase alpha chain: pheS (Bra3105_16890); phenylalanyl-tRNA synthetase beta chain: pheT (Bra3105_16895).
  L-Proline => L-Prolyl-tRNA(Pro). ATP + L-Proline + tRNA(Pro) <=> AMP + Diphosphate + L-Prolyl-tRNA(Pro) (R03661, EC 6.1.1.15). Catalysed by prolyl-tRNA synthetase: Bra3105_05200.
  L-Serine => L-Seryl-tRNA(Ser). ATP + L-Serine + tRNA(Ser) <=> AMP + Diphosphate + L-Seryl-tRNA(Ser) (R03662, EC 6.1.1.11). Catalysed by seryl-tRNA synthetase: serS (Bra3105_14380).
  L-Threonine => L-Threonyl-tRNA(Thr). ATP + L-Threonine + tRNA(Thr) <=> AMP + Diphosphate + L-Threonyl-tRNA(Thr) (R03663, EC 6.1.1.3). Catalysed by threonyl-tRNA synthetase: thrS (Bra3105_03465).
  L-Tryptophan => L-Tryptophanyl-tRNA(Trp). ATP + L-Tryptophan + tRNA(Trp) <=> AMP + Diphosphate + L-Tryptophanyl-tRNA(Trp) (R03664, EC 6.1.1.2). Catalysed by tryptophanyl-tRNA synthetase: trpS (Bra3105_04265).
  L-Valine => L-Valyl-tRNA(Val). ATP + L-Valine + tRNA(Val) <=> AMP + Diphosphate + L-Valyl-tRNA(Val) (R03665, EC 6.1.1.9). Catalysed by valyl-tRNA synthetase: valS (Bra3105_05535).
  L-Aspartate => L-Aspartyl-tRNA(Asp). tRNA(Asp) + L-Aspartate + ATP <=> L-Aspartyl-tRNA(Asp) + Diphosphate + AMP (R05577, EC 6.1.1.12). Catalysed by aspartyl-tRNA synthetase: aspS (Bra3105_03380).
  L-Glutamate => L-Glutamyl-tRNA(Glu). tRNA(Glu) + L-Glutamate + ATP <=> L-Glutamyl-tRNA(Glu) + Diphosphate + AMP (R05578, EC 6.1.1.17). Catalysed by glutamyl-tRNA synthetase: gltX (Bra3105_01130), gluQRS (Bra3105_12500).
  L-Serine => L-Seryl-tRNA(Sec). ATP + L-Serine + tRNA(Sec) <=> AMP + Diphosphate + L-Seryl-tRNA(Sec) (R08218, EC 6.1.1.11). Catalysed by seryl-tRNA synthetase: serS.
  L-Seryl-tRNA(Sec) => L-Selenocysteinyl-tRNA(Sec). L-Seryl-tRNA(Sec) + Selenophosphoric acid <=> L-Selenocysteinyl-tRNA(Sec) + Orthophosphate (R08219, EC 2.9.1.1). Catalysed by L-seryl-tRNA(Ser) seleniumtransferase: selA (Bra3105_05545).

Other genes on the map:
  Bra3105_01525: tRNA-Ala [K14218]
  Bra3105_03880: tRNA-Ala [K14218]
  Bra3105_11095: tRNA-Ala [K14218]
  Bra3105_00560: tRNA-Arg [K14219]
  Bra3105_14655: tRNA-Arg [K14219]
  Bra3105_15560: tRNA-Arg [K14219]
  Bra3105_00420: tRNA-Arg [K14219]
  Bra3105_01885: tRNA-Asn [K14220]
  Bra3105_06865: tRNA-Asp [K14221]
  Bra3105_03480: tRNA-Cys [K14222]
  Bra3105_03710: tRNA-Gln [K14223]
  Bra3105_01140: tRNA-Gln [K14223]
  Bra3105_06445: tRNA-Glu [K14224]
  Bra3105_01145: tRNA-Glu [K14224]
  Bra3105_01150: tRNA-Glu [K14224]
  Bra3105_07005: tRNA-Gly [K14225]
  Bra3105_03485: tRNA-Gly [K14225]
  Bra3105_03495: tRNA-Gly [K14225]
  Bra3105_05610: tRNA-Gly [K14225]
  Bra3105_00365: tRNA-His [K14226]
  Bra3105_11085: tRNA-Ile [K14227]
  Bra3105_15070: tRNA-Leu [K14228]
  Bra3105_18125: tRNA-Leu [K14228]
  Bra3105_10930: tRNA-Leu [K14228]
  Bra3105_02155: tRNA-Leu [K14228]
  Bra3105_02860: tRNA-Leu [K14228]
  Bra3105_18205: tRNA-Lys [K14229]
  Bra3105_06210: tRNA-Lys [K14229]
  Bra3105_00465: tRNA-Met [K14230]
  Bra3105_01870: tRNA-Ile [K14230]
  Bra3105_07810: tRNA-Met [K14230]
  Bra3105_17050: tRNA-Met [K14230]
  Bra3105_06875: tRNA-Phe [K14231]
  Bra3105_02600: tRNA-Pro [K14232]
  Bra3105_05605: tRNA-Pro [K14232]
  Bra3105_07465: tRNA-Pro [K14232]
  Bra3105_14590: tRNA-Ser [K14233]
  Bra3105_08815: tRNA-Ser [K14233]
  Bra3105_09310: tRNA-Ser [K14233]
  Bra3105_14415: tRNA-Ser [K14233]
  Bra3105_14830: tRNA-Thr [K14234]
  Bra3105_06400: tRNA-Thr [K14234]
  Bra3105_17045: tRNA-Thr [K14234]
  Bra3105_15805: tRNA-Trp [K14235]
  Bra3105_17040: tRNA-Tyr [K14236]
  Bra3105_03475: tRNA-Val [K14237]
  Bra3105_03500: tRNA-Val [K14237]
  Bra3105_01940: tRNA-Val [K14237]
  Bra3105_03490: tRNA-Val [K14237]
  Bra3105_05550: tRNA-Sec [K14238]

The pathway described above: Aminoacyl-tRNA biosynthesis - Brachybacterium halotolerans subsp. kimchii
KEGG pathway bhh00970
Class: Genetic Information Processing > Translation
